UDP-alpha-D-glucuronate biosynthesis in Vespula germanica

Class: Nucleotide-sugar biosynthesis. Proteins placed by automatic annotation (unreviewed entries).

Sub-pathway: UDP-alpha-D-glucuronate from UDP-alpha-D-glucose
Step 1 of 1: UDP-glucose 6-dehydrogenase (EC 1.1.1.22). Genes: HZH68_001174 (A0A834NVA3)
  UDP-alpha-D-glucose + 2 NAD(+) + H2O = UDP-alpha-D-glucuronate + 2 NADH + 3 H(+) [RHEA:23596]
